CTP biosynthesis via salvage pathway in Massilia eburnea

Class: Pyrimidine metabolism. Proteins placed by automatic annotation (unreviewed entries).

Sub-pathway: CTP from cytidine
Step 1 of 3: uridine/cytidine kinase (EC 2.7.1.48). Genes: udk (GM658_23040, A0A6L6QMS6)
  uridine + ATP = UMP + ADP + H(+) [RHEA:16825]
  cytidine + ATP = CMP + ADP + H(+) [RHEA:24674]
